Organism: Carica papaya
Source: MapMan bin assignment (PLAZA 5.0)

Genes assigned to this bin (2):
- Cpa.g.sc264.13
- Cpa.g.sc58.113

MapMan bin: Protein biosynthesis > ribosome biogenesis > small ribosomal subunit (SSU) > SSU proteome > component RPS24
Identifier: 17.1.3.1.25
Parent bin: Protein biosynthesis > ribosome biogenesis > small ribosomal subunit (SSU) > SSU proteome
